UDP-N-acetyl-alpha-D-glucosamine biosynthesis in Paenibacillus oralis

Class: Nucleotide-sugar biosynthesis. Proteins placed by automatic annotation (unreviewed entries).

Sub-pathway: UDP-N-acetyl-alpha-D-glucosamine from N-acetyl-alpha-D-glucosamine 1-phosphate
Step 1 of 1: UDP-N-acetylglucosamine diphosphorylase (EC 2.7.7.23); glucosamine-1-phosphate N-acetyltransferase (EC 2.3.1.157). Genes: glmU (EHV15_09015, A0A3P3TYX8)
  N-acetyl-alpha-D-glucosamine 1-phosphate + UTP + H(+) = UDP-N-acetyl-alpha-D-glucosamine + diphosphate [RHEA:13509]
  alpha-D-glucosamine 1-phosphate + acetyl-CoA = N-acetyl-alpha-D-glucosamine 1-phosphate + CoA + H(+) [RHEA:13725]
